Pathway: Protein export - Psychrobacillus sp. AK 1817
KEGG pathway psyh03060
Organism: Psychrobacillus sp. AK 1817 (Prokaryotes > Bacteria > Bacilli > Psychrobacillus)
The steps and any description are KEGG's general ones. This genome's genes are matched to them by orthology.
Class: Genetic Information Processing > Folding, sorting and degradation

The protein export is the active transport of proteins from the cytoplasm to the exterior of the cell, or to the periplasmic compartment in Gram-negative bacteria. The sec dependent pathway is the general protein export system that transports newly synthesized proteins into or across the cell membrane. The translocation channel is formed from a conserved trimeric membrane protein complex, called the Sec61/SecY complex. The twin-arginine translocation (Tat) pathway is another protein transport system that transports folded proteins in bacteria, archaea, and chloroplasts. Many Tat systems comprise three functionally different membrane proteins, TatA, TatB, and TatC, but TatA and TatE seem to have overlapping functions, with TatA having by far the more important role.

Genes:
- ffs (D0S48_12205): signal recognition particle 4.5S RNA [K01983]
- secA (D0S48_07005): preprotein translocase subunit SecA [K03070; EC 7.4.2.8]
- secA (D0S48_07380): preprotein translocase subunit SecA [K03070; EC 7.4.2.8]
- secE (D0S48_13070): preprotein translocase subunit SecE [K03073]
- secG (D0S48_18175): preprotein translocase subunit SecG [K03075]
- secY (D0S48_13270): preprotein translocase subunit SecY [K03076]
- lepB (D0S48_03355): signal peptidase I [K03100; EC 3.4.21.89]
- lepB (D0S48_05575): signal peptidase I [K03100; EC 3.4.21.89]
- lepB (D0S48_06905): signal peptidase I [K03100; EC 3.4.21.89]
- lepB (D0S48_18350): signal peptidase I [K03100; EC 3.4.21.89]
- lepB (D0S48_19475): signal peptidase I [K03100; EC 3.4.21.89]
- D0S48_05885: lipoprotein signal peptidase [K03101; EC 3.4.23.36]
- D0S48_05605: signal recognition particle protein [K03106; EC 3.6.5.4]
- ftsY (D0S48_05615): fused signal recognition particle receptor [K03110]
- tatA (D0S48_12685): twin-arginine translocase TatA/TatE family subunit [K03116]
- tatA (D0S48_14440): twin-arginine translocase TatA/TatE family subunit [K03116]
- tatC (D0S48_12690): sec-independent protein translocase protein TatC [K03118]
- yajC (D0S48_00395): preprotein translocase subunit YajC [K03210]
- yidC (D0S48_12335): YidC/Oxa1 family membrane protein insertase [K03217]
- yidC (D0S48_15100): YidC/Oxa1 family membrane protein insertase [K03217]
- D0S48_02765: protein translocase subunit SecDF [K12257]
